Organism: Clostridium uliginosum. Proteins placed by automatic annotation (unreviewed entries).

Sub-pathway: glycine from L-serine
Step 1 of 1: glycine hydroxymethyltransferase (EC 2.1.2.1). Genes: glyA (SAMN05421842_11261, A0A1I1N2P4)
  (6R)-5,10-methylene-5,6,7,8-tetrahydrofolate + glycine + H2O = (6S)-5,6,7,8-tetrahydrofolate + L-serine [RHEA:15481]

Pathway: glycine biosynthesis (amino-acid biosynthesis) in Clostridium uliginosum.
